Regulon: 29727.t000011 targets
Species: Ricinus communis
Database: PlantRegMap
Method: promoter scan with the factor's binding motif, no further support

Genes with the motif in their promoter (536):
28312.t000005, 30174.t000158, 35826.t000002, 30147.t000074, 30113.t000021, 35992.t000002, 30018.t000011, 30138.t000087, 29921.t000002, 29933.t000024, 29657.t000007, 28348.t000003, 29462.t000008, 29647.t000049, 47724.t000001, 30128.t000053, 30174.t000267, 54885.t000001, 29726.t000099, 30354.t000001, 33255.t000001, 29841.t000116, 33309.t000002, 35396.t000002, 30147.t000103,
38850.t000001, 29908.t000167, 30147.t000711, 31556.t000001, 35950.t000003, 55946.t000001, 30138.t000154, 29475.t000008, 27451.t000006, 29681.t000026, 32234.t000002, 29648.t000069, 28287.t000001, 29929.t000013, 32630.t000001, 39040.t000001, 29033.t000003, 47100.t000001, 56612.t000001, 29527.t000001, 47398.t000001, 27558.t000001, 27521.t000001, 48817.t000001, 30055.t000055,
59806.t000001, 29851.t000100, 27940.t000008, 30147.t000520, 29701.t000016, 29758.t000040, 27672.t000002, 30146.t000060, 28858.t000002, 29844.t000205, 40362.t000001, 29647.t000117, 30183.t000034, 28592.t000011, 33312.t000002, 29171.t000001, 42033.t000001, 34315.t000002, 30274.t000001, 29598.t000013, 32244.t000003, 55775.t000001, 34254.t000001, 29648.t000024, 30205.t000042,
27651.t000001, 30128.t000447, 29650.t000001, 33749.t000001, 30312.t000001, 27749.t000014, 35956.t000001, 56611.t000003, 56992.t000001, 60441.t000001, 30564.t000001, 29848.t000154, 30055.t000083, 31379.t000001, 28751.t000001, 30363.t000001, 42364.t000001, 29844.t000105, 30147.t000072, 29736.t000042, 29726.t000188, 27477.t000007, 28003.t000006, 32901.t000001, 31127.t000001,
28650.t000008, 29737.t000065, 28859.t000005, 29976.t000014, 29726.t000052, 44679.t000001, 29737.t000038, 30128.t000154, 43447.t000002, 36097.t000001, 30170.t000196, 29807.t000020, 35286.t000001, 33414.t000001, 29912.t000256, 29158.t000004, 30074.t000031, 28971.t000001, 29661.t000043, 29647.t000116, 33674.t000001, 44217.t000001, 43949.t000002, 29661.t000014, 53642.t000002,
32749.t000001, 32382.t000002, 29726.t000053, 30179.t000018, 30552.t000001, 31083.t000003, 30199.t000001, 31272.t000001, 34735.t000002, 30521.t000001, 30190.t000443, 31751.t000001, 30190.t000340, 28596.t000003, 30170.t000344, 29766.t000003, 30962.t000001, 27444.t000004, 54992.t000001, 28492.t000010, 56611.t000001, 30779.t000002, 57265.t000001, 30190.t000199, 35868.t000001,
30138.t000073, 29647.t000089, 34605.t000002, 33436.t000001, 59334.t000002, 35518.t000001, 35912.t000002, 29883.t000005, 27426.t000002, 29625.t000049, 34979.t000001, 30694.t000001, 29634.t000007, 30099.t000020, 29411.t000001, 29818.t000014, 29801.t000116, 29780.t000077, 29908.t000160, 30226.t000032, 29863.t000038, 29929.t000212, 29751.t000047, 29863.t000010, 30730.t000002,
29842.t000053, 27543.t000005, 30147.t000778, 30147.t000459, 30236.t000001, 32615.t000001, 33264.t000002, 27964.t000022, 55175.t000001, 29848.t000265, 31457.t000001, 27672.t000001, 55768.t000001, 29207.t000003, 30147.t000562, 29739.t000166, 29749.t000005, 29889.t000103, 29843.t000008, 30174.t000015, 29851.t000067, 32603.t000001, 30226.t000031, 30066.t000004, 44445.t000001,
47217.t000001, 57796.t000001, 29848.t000072, 35396.t000001, 28452.t000003, 28226.t000001, 29196.t000001, 27893.t000007, 28833.t000005, 30128.t000103, 31935.t000001, 33031.t000002, 29832.t000013, 29838.t000038, 29847.t000011, 34287.t000001, 55459.t000002, 30128.t000422, 41042.t000001, 31537.t000001, 29411.t000002, 31743.t000001, 28858.t000001, 29948.t000030, 30147.t000132,
27942.t000007, 47831.t000001, 31082.t000001, 42726.t000001, 31190.t000002, 27760.t000001, 30174.t000070, 41069.t000001, 28629.t000029, 28007.t000007, 27462.t000002, 29693.t000063, 35261.t000002, 27489.t000001, 32244.t000004, 29794.t000085, 54885.t000002, 34259.t000001, 60030.t000001, 27477.t000002, 29788.t000011, 41056.t000001, 28076.t000013, 31304.t000001, 30190.t000110,
33681.t000001, 33749.t000002, 30170.t000427, 29737.t000009, 45277.t000001, 44742.t000001, 50834.t000001, 28872.t000008, 31644.t000002, 30040.t000008, 28702.t000002, 51000.t000002, 27394.t000008, 30440.t000001, 29883.t000037, 32382.t000001, 58916.t000001, 30131.t000004, 34253.t000001, 29299.t000001, 30300.t000001, 31863.t000001, 56615.t000001, 29635.t000001, 30440.t000003,
29780.t000007, 27923.t000002, 35734.t000001, 30848.t000001, 45896.t000001, 29625.t000017, 59806.t000002, 34419.t000002, 30552.t000002, 28702.t000001, 27477.t000003, 30147.t000475, 33681.t000002, 29844.t000039, 27431.t000011, 45655.t000001, 29646.t000022, 30128.t000101, 30725.t000001, 30167.t000021, 30137.t000008, 27472.t000005, 31053.t000001, 29381.t000001, 55661.t000002,
38153.t000001, 50975.t000002, 30142.t000031, 32810.t000002, 34238.t000001, 30521.t000003, 33987.t000001, 29908.t000057, 30190.t000195, 47315.t000001, 29983.t000100, 35707.t000002, 29687.t000038, 51171.t000001, 30128.t000330, 44546.t000002, 32244.t000001, 29854.t000025, 45361.t000001, 30190.t000387, 30061.t000007, 30078.t000050, 29745.t000021, 30190.t000427, 29816.t000012,
33510.t000001, 31910.t000001, 51338.t000001, 37595.t000001, 30128.t000153, 34013.t000002, 52770.t000001, 30674.t000001, 30190.t000518, 29661.t000049, 30374.t000001, 56937.t000001, 28231.t000003, 27477.t000008, 27580.t000002, 30128.t000087, 27961.t000002, 29747.t000036, 31967.t000002, 29686.t000005, 35707.t000001, 29983.t000079, 29950.t000044, 29299.t000002, 48072.t000001,
29629.t000075, 27708.t000001, 30169.t000156, 30111.t000035, 34254.t000002, 31471.t000002, 36017.t000001, 50826.t000002, 35220.t000003, 30998.t000001, 29615.t000013, 27923.t000004, 33097.t000002, 30147.t000193, 53691.t000001, 39802.t000001, 30302.t000001, 30138.t000112, 30150.t000005, 34172.t000001, 43471.t000001, 32381.t000001, 54281.t000001, 29641.t000020, 30420.t000002,
31557.t000002, 29641.t000022, 30204.t000096, 29648.t000094, 29851.t000133, 28231.t000001, 30073.t000102, 30190.t000546, 28043.t000003, 29869.t000016, 35507.t000002, 29851.t000021, 55214.t000001, 30100.t000002, 35039.t000001, 27608.t000001, 27473.t000001, 30169.t000334, 30073.t000029, 30008.t000016, 55034.t000001, 30169.t000265, 28885.t000004, 29986.t000010, 31081.t000001,
27444.t000003, 29983.t000191, 35168.t000001, 30598.t000001, 30246.t000001, 28313.t000001, 28320.t000003, 29801.t000170, 29968.t000027, 30170.t000538, 40772.t000001, 30174.t000497, 29912.t000279, 29805.t000002, 57069.t000001, 29271.t000004, 29883.t000046, 30192.t000012, 29942.t000001, 30143.t000014, 29623.t000003, 30836.t000001, 28694.t000004, 30148.t000001, 32244.t000002,
29002.t000006, 29981.t000010, 35818.t000001, 29932.t000019, 48267.t000002, 30128.t000136, 58658.t000001, 36669.t000001, 29801.t000031, 31795.t000001, 29641.t000019, 30848.t000002, 29848.t000144, 30462.t000001, 32439.t000001, 27398.t000003, 29271.t000001, 29822.t000136, 58830.t000001, 39988.t000001, 27490.t000001, 36669.t000002, 29656.t000001, 30158.t000007, 30147.t000493,
29067.t000001, 28162.t000005, 30146.t000049, 30114.t000006, 29100.t000003, 30174.t000106, 30091.t000006, 35492.t000001, 29728.t000007, 30560.t000001, 30138.t000088, 33748.t000002, 29736.t000095, 54425.t000002, 30131.t000060, 27391.t000005, 42364.t000002, 30147.t000305, 30136.t000019, 28306.t000003, 29756.t000029, 29948.t000010, 34210.t000002, 31742.t000001, 29877.t000006,
28761.t000001, 30520.t000001, 29801.t000117, 27397.t000001, 29908.t000121, 31015.t000001, 59435.t000001, 31090.t000001, 30520.t000002, 31081.t000002, 29851.t000135, 30128.t000276, 28991.t000002, 31720.t000002, 45681.t000002, 29709.t000035, 53642.t000001, 35980.t000001, 27580.t000001, 30170.t000100, 30074.t000034, 51198.t000001, 31084.t000002, 30901.t000001, 59552.t000001,
29669.t000019, 30525.t000001, 38840.t000001, 30131.t000419, 29820.t000034, 28202.t000006, 29742.t000026, 27699.t000013, 29736.t000054, 29576.t000010, 34178.t000001, 33377.t000002, 28333.t000004, 27883.t000005, 35411.t000002, 29726.t000147, 39672.t000001, 36028.t000001, 44017.t000001, 50794.t000001, 30190.t000075, 30147.t000087, 27777.t000019, 30236.t000002, 28962.t000010,
42091.t000001, 36989.t000001, 33328.t000001, 28231.t000002, 28992.t000002, 30057.t000002, 56611.t000002, 27496.t000004, 29648.t000021, 30683.t000001, 27637.t000005
